Organism: Citrus sinensis

Inferred computationally, by protein orthology, from the curated rice pathway; names of forms and residue numbers follow that pathway's proteins.

Steps:

Step 1: (+)-abscisic acid 8'-hydroxylase
ABA + NADPH + H+ + O2 -> 8'-hydroxyabscisate + NADP+ + H2O
Takes place in: cytosol
Enzyme or catalyst: Homologues of cytochrome P450 (LOC_OS02G47470.1), (+)-abscisic acid 8'-hydroxylase activity (EC 1.14.14.137)
Where:
  ABA = (+)-abscisate
  Homologues of cytochrome P450 (LOC_OS02G47470.1) = any of orange1.1g036255m, orange1.1g038621m

Members (2): orange1.1g036255m, orange1.1g038621m

These steps make up the pathway: Phaseic acid biosynthesis
Plant Reactome R-CSI-1119609; GO: phaseic acid biosynthetic process (GO:0010379)

Part of: Secondary metabolism